Organism: Anaerotruncus colihominis. Proteins placed by automatic annotation (unreviewed entries).

Member: phosphate propanoyltransferase (EC 2.3.1.222). Genes: B5F11_16490 (A0A174MZF2), pduL (D0435_12520, A0A845QP23)
  propanoyl-CoA + phosphate = propanoyl phosphate + CoA [RHEA:28046]

Pathway: 1,2-propanediol degradation (polyol metabolism) in Anaerotruncus colihominis.
